L-methionine biosynthesis via de novo pathway in Sporofaciens musculi

Class: Amino-acid biosynthesis. Proteins placed by automatic annotation (unreviewed entries).

Sub-pathway: L-homoserine from L-aspartate
Step 1 of 3: aspartate kinase (EC 2.7.2.4). Genes: GN277_12090 (A0A7X3MGP8), GN277_16275 (A0A7X3MIA0)
  L-aspartate + ATP = 4-phospho-L-aspartate + ADP [RHEA:23776]
Step 3 of 3: homoserine dehydrogenase (EC 1.1.1.3). Genes: GN277_16285 (A0A7X3MI66)
  L-homoserine + NADP(+) = L-aspartate 4-semialdehyde + NADPH + H(+) [RHEA:15761]

Sub-pathway: L-methionine from L-homocysteine (MetH route)
Step 1 of 1: methionine synthase (EC 2.1.1.13). Genes: GN277_12355 (A0A7X3MGR9)
  (6S)-5-methyl-5,6,7,8-tetrahydrofolate + L-homocysteine = (6S)-5,6,7,8-tetrahydrofolate + L-methionine [RHEA:11172]

Sub-pathway: O-acetyl-L-homoserine from L-homoserine
Step 1 of 1: homoserine O-acetyltransferase (EC 2.3.1.31). Genes: metA (GN277_08670, A0A7X3MFG6)
  L-homoserine + acetyl-CoA = O-acetyl-L-homoserine + CoA [RHEA:13701]
